Pathway: beta-Lactam resistance - Terrabacter sp. C0L_2
KEGG pathway ted01501
Organism: Terrabacter sp. C0L_2 (Prokaryotes > Bacteria > Actinomycetota > Terrabacter)
Derived from the reference map by orthology, which does not show that the pathway is active here.
Class: Human Diseases > Drug resistance: antimicrobial

## Interactions and regulation (reference wiring, genes placed by orthology)
* Key: -> activation, -| inhibition, => induced expression, =| repressed expression, --- binding, -+- dissociation, ..> indirect effect, -/- lost interaction, ... state change.
* nagZ/U5C87_00930 [nagZ]/U5C87_10345 [nagZ] -| U5C87_06925 [blaI] (indirect effect)
* U5C87_06925 [blaI] =| U5C87_08010 [penP]
* U5C87_08010 [penP] -| beta-Lactam antibiotics
* beta-Lactam antibiotics -| mrdA; U5C87_12905 [ftsI]
* beta-Lactam antibiotics -> U5C87_06920 [blaR1]
* U5C87_06920 [blaR1] -| U5C87_06925 [blaI]

## Genes
* U5C87_00930: glycoside hydrolase family 3 N-terminal domain-containing protein [K01207; EC 3.2.1.52]
* nagZ (U5C87_04230): beta-N-acetylhexosaminidase [K01207; EC 3.2.1.52]
* U5C87_10345: glycoside hydrolase family 3 N-terminal domain-containing protein [K01207; EC 3.2.1.52]
* U5C87_06920: M56 family metallopeptidase [K02172]
* U5C87_06925: BlaI/MecI/CopY family transcriptional regulator [K02171]
* U5C87_08010: serine hydrolase [K17836; EC 3.5.2.6]
* mrdA (U5C87_18530): penicillin-binding protein 2 [K05515; EC 3.4.16.4]
* U5C87_12905: penicillin-binding transpeptidase domain-containing protein [K03587; EC 3.4.16.4]

## Modules complete in this genome
* beta-Lactam resistance, Bla system (M00627)
